Proline biosynthesis in Thermacetogenium phaeum DSM 12270

Genome GCF_000305935.1 (Clostridia); 3 of 4 orthologous groups present.

- ProB, Glutamate 5-kinase (COG0263; EC 2.7.2.11): TPH_RS10710 (WP_015051224.1, 394 aa)
- ProA, Gamma-glutamyl phosphate reductase (COG0014; EC 1.2.1.41): TPH_RS10705 (WP_015051223.1, 417 aa)
- ProC, Pyrroline-5-carboxylate reductase (COG0345; EC 1.5.1.2): TPH_RS06455 (WP_028991005.1, 266 aa)
Not found in this genome: OCDMu (COG2423)
